Galactose metabolism in Anaerococcus nagyae
Subsystem of 1755241.3 (emmamglass/ProbioticsAndWomensHealth), a genome-scale metabolic model of Anaerococcus nagyae. It holds 15 reactions and 19 genes.
The model file names no subsystems; reactions are grouped by the subsystem or pathway that their identifiers have in BiGG, VMH, KEGG or MetaCyc, so a group may be only a fragment of its pathway.
Gene identifiers with a prefix, such as apr:Apre_0794, appear to be sequence matches in KEGG and can belong to other species.

- Stachyose + H2O ⇌ Manninotriose + D-Fructose in the cytosol. Stachyose Fructohydrolase (EC 3.2.1.26), encoded by apr:Apre_0794.
- H2O + Sucrose ⇌ D-Fructose + ALPHA-D-GLUCOSE in the cytosol. Sucrose Alpha-Glucohydrolase (EC 3.2.1.10, 3.2.1.20, 3.2.1.26), encoded by apr:Apre_0794 or phe:Phep_2708 or rgn:RGna_14990.
- Melitose + H2O ⇌ Melibiose + D-Fructose in the cytosol. Raffinose Fructohydrolase (EC 3.2.1.26), encoded by apr:Apre_0794.
- UDP-galactose + ALPHA-D-GLUCOSE ⇌ UDP + beta-Lactose in the cytosol. UDP-galactose:D-glucose 4-beta-D-galactosyltransferase (EC 2.4.1.22), no gene assigned.
- beta-Lactose + Protein N-pros-phosphohistidine ⇌ Lactose-6-phosphate + Protein histidine in the cytosol. Protein-N(pai)-phosphohistidine:sugar N(pai)-phosphotransferase (EC 2.7.1.69), encoded by eft:M395_00600 or dpm:FNV33_06650 or dpm:FNV33_06645.
- Lactose-6-phosphate + H2O ⇌ beta-D-Glucose + 6-Phospho-D-galactose in the cytosol. Lactose 6-phosphate 6-phosphogalactohydrolase (EC 3.2.1.85), encoded by shom:EGX58_07695.
- 6-Phospho-D-galactose ⇌ D-Tagatose 6-phosphate in the cytosol. D-Galactose 6-phosphate ketol-isomerase (EC 5.3.1.26), encoded by apr:Apre_0070 or apr:Apre_0069.
- D-Tagatose 6-phosphate + ATP ⇌ D-Tagatose 1,6-biphosphate + ADP + H+ in the cytosol. ATP:D-tagatose-6-phosphate 1-phosphotransferase (EC 2.7.1.11, 2.7.1.144, 2.7.1.56), encoded by apr:Apre_1588 or apr:Apre_0676 or apr:Apre_0078.
- CTP + D-Tagatose 6-phosphate ⇌ H+ + CDP + D-Tagatose 1,6-biphosphate in the cytosol. CTP:D-Tagatose 6-phosphate 1-phosphotransferase (EC 2.7.1.11), encoded by apr:Apre_0676.
- ITP + D-Tagatose 6-phosphate ⇌ H+ + IDP + D-Tagatose 1,6-biphosphate in the cytosol. ITP:D-Tagatose 6-phosphate 1-phosphotransferase (EC 2.7.1.11), encoded by apr:Apre_0676.
- UTP + D-Tagatose 6-phosphate ⇌ UDP + H+ + D-Tagatose 1,6-biphosphate in the cytosol. UTP:D-Tagatose 6-phosphate 1-phosphotransferase (EC 2.7.1.11), encoded by apr:Apre_0676.
- D-Tagatose 1,6-biphosphate ⇌ Glycerone-phosphate + Glyceraldehyde3-phosphate in the cytosol. D-Tagatose 1,6-Bisphosphate D-Glyceraldehyde-3-Phosphate-Lyase (Glycerone-Phosphate-Forming) (EC 4.1.2.40), encoded by apr:Apre_0079.
- N-Acetyl-beta-D-galactosamine + Protein N-pros-phosphohistidine ⇌ N-Acetyl-D-galactosamine 6-phosphate + Protein histidine in the cytosol. Protein-N(pai)-phosphohistidine:N-Acetyl-D-galactosamine N(pai)-phosphotransferase (EC 2.7.1.69), encoded by lrn:CMV25_01745 or erh:ERH_0284 or mfun:GXM21_00330 or esg:EsVE80_19200.
- D-Chondrosamine + Protein N-pros-phosphohistidine ⇌ D-Galactosamine 6-phosphate + Protein histidine in the cytosol. Protein-N(Pai)-Phosphohistidine:D-Galactosamine N(Pai)-Phosphotransferase (EC 2.7.1.69), encoded by mfun:GXM21_00330.
- UDP-glucose ⇌ UDP-galactose in the cytosol. 4-epimerase (EC 5.1.3.2), encoded by nsa:Nitsa_1404 or apr:Apre_1672.

Genes: shom:EGX58_07695, apr:Apre_0794, phe:Phep_2708, rgn:RGna_14990, apr:Apre_1588, apr:Apre_0676, apr:Apre_0078, nsa:Nitsa_1404, apr:Apre_1672, eft:M395_00600, dpm:FNV33_06650, dpm:FNV33_06645, lrn:CMV25_01745, erh:ERH_0284, mfun:GXM21_00330, esg:EsVE80_19200, apr:Apre_0079, apr:Apre_0070, apr:Apre_0069